Peptide metabolism in Lactobacillus fermentum F 6
Subsystem of AGORA2 Lactobacillus fermentum F 6, a genome-scale metabolic model of Lactobacillus fermentum F 6, version 2.01. It holds 18 reactions and 2 genes.
Reactions are grouped by the subsystem they have in other AGORA2 strains.

1. Hydrolysis of L-alanyl-L-aspartate, EC 3.4.11.23
   L-alanyl-L-aspartate + Water <-> L-alanine + L-aspartate  (cytoplasm)
   Genes: LBFF_RS07855 or LBFF_RS06915

2. Hydrolysis of L-alanyl-L-glutamine, EC 3.4.11.23
   L-alanyl-L-glutamine + Water <-> L-alanine + L-glutamine  (cytoplasm)
   Genes: LBFF_RS07855 or LBFF_RS06915

3. Hydrolysis of L-alanyl-L-glutamate, EC 3.4.11.23
   L-alanyl-L-glutamate + Water <-> L-alanine + L-glutamate  (cytoplasm)
   Genes: LBFF_RS07855 or LBFF_RS06915

4. Hydrolysis of L-alanylglycine, EC 3.4.11.23
   L-alanylglycine + Water <-> L-alanine + Glycine  (cytoplasm)
   Genes: LBFF_RS07855 or LBFF_RS06915

5. Hydrolysis of L-alanyl-L-histidine, EC 3.4.11.23
   L-alanyl-L-histidine + Water <-> L-alanine + L-histidine  (cytoplasm)
   Genes: LBFF_RS07855 or LBFF_RS06915

6. Hydrolysis of L-alanyl-L-leucine, EC 3.4.11.23
   L-alanyl-L-leucine + Water <-> L-alanine + L-leucine  (cytoplasm)
   Genes: LBFF_RS07855 or LBFF_RS06915

7. Hydrolysis of L-alanyl-L-threonine, EC 3.4.11.23
   L-alanyl-L-threonine + Water <-> L-alanine + L-threonine  (cytoplasm)
   Genes: LBFF_RS07855 or LBFF_RS06915

8. Hydrolysis of L-methionyl-L-alanine, EC 3.4.11.23
   Water + L-methionyl-L-alanine <-> L-alanine + L-methionine  (cytoplasm)
   Genes: LBFF_RS07855 or LBFF_RS06915

9. Hydrolysis of Glycyl-L-methionine, EC 3.4.11.23
   Glycyl-L-methionine + Water <-> Glycine + L-methionine  (cytoplasm)
   Genes: LBFF_RS07855 or LBFF_RS06915

10. Hydrolysis of Glycyl-L-asparagine, EC 3.4.11.23
   Glycyl-L-asparagine + Water <-> L-asparagine + Glycine  (cytoplasm)
   Genes: LBFF_RS07855 or LBFF_RS06915

11. Hydrolysis of Glycyl-L-aspartate, EC 3.4.11.23
   Glycyl-L-aspartate + Water <-> L-aspartate + Glycine  (cytoplasm)
   Genes: LBFF_RS07855 or LBFF_RS06915

12. Hydrolysis of Glycyl-L-glutamine, EC 3.4.11.23
   Glycyl-L-glutamine + Water <-> L-glutamine + Glycine  (cytoplasm)
   Genes: LBFF_RS07855 or LBFF_RS06915

13. Hydrolysis of Glycyl-L-glutamate, EC 3.4.11.23
   Glycyl-L-glutamate + Water <-> L-glutamate + Glycine  (cytoplasm)
   Genes: LBFF_RS07855 or LBFF_RS06915

14. Hydrolysis of Glycylleucine, EC 3.4.11.2
   Glycylleucine + Water <-> Glycine + L-leucine  (cytoplasm)
   Genes: LBFF_RS07855 or LBFF_RS06915

15. Hydrolysis of Glycylphenylalanine, EC 3.4.11.2
   Glycylphenylalanine + Water <-> Glycine + L-phenylalanine  (cytoplasm)
   Genes: LBFF_RS07855 or LBFF_RS06915

16. Hydrolysis of Prolylglycine, EC 3.4.13.18
   Glycylproline + Water <-> Glycine + L-proline  (cytoplasm)
   Genes: LBFF_RS07855 or LBFF_RS06915

17. Hydrolysis of Glycyl-L-tyrosine, EC 3.4.11.23
   Glycyl-L-tyrosine + Water <-> Glycine + L-tyrosine  (cytoplasm)
   Genes: LBFF_RS07855 or LBFF_RS06915

18. Gly-Cys aminopeptidase
   Gly-Cys + Water -> L-cysteine + Glycine  (cytoplasm)
   Genes: LBFF_RS07855 or LBFF_RS06915

Genes: LBFF_RS07855, LBFF_RS06915